# Alanine, aspartate and glutamate metabolism - Leptotrichia sp. oral taxon 498
KEGG pathway leq00250
Organism: Leptotrichia sp. oral taxon 498 (Prokaryotes > Bacteria > Fusobacteriota > Leptotrichia)
The steps and any description are KEGG's general ones. This genome's genes are matched to them by orthology.
Class: Metabolism > Amino acid metabolism

Reactions
  L-Glutamate <=> Ammonia + 2-Oxoglutarate. L-Glutamate + NAD+ + H2O <=> 2-Oxoglutarate + Ammonia + NADH + H+ (R00243, EC 1.4.1.2). Catalysed by glutamate dehydrogenase: BCB68_04915.
  L-Glutamate <=> Ammonia + 2-Oxoglutarate. L-Glutamate + NADP+ + H2O <=> 2-Oxoglutarate + Ammonia + NADPH + H+ (R00248, EC 1.4.1.13). Catalysed by glutamate synthase (NADPH) large chain: BCB68_00040; glutamate synthase (NADPH) small chain: gltD (BCB68_00045).
  L-Glutamine + 2-Oxoglutarate => L-Glutamate. 2 L-Glutamate + NADP+ <=> L-Glutamine + 2-Oxoglutarate + NADPH + H+ (R00114, EC 1.4.1.13). Catalysed by glutamate synthase (NADPH) large chain: BCB68_00040; glutamate synthase (NADPH) small chain: gltD.
  L-Glutamate => L-Glutamine. ATP + L-Glutamate + Ammonia <=> ADP + Orthophosphate + L-Glutamine (R00253, EC 6.3.1.2). Catalysed by glutamine synthetase: BCB68_00035.
  L-Glutamine => Ammonia + L-Glutamate. L-Glutamine + H2O <=> L-Glutamate + Ammonia (R00256, EC 6.3.5.5). Catalysed by carbamoyl-phosphate synthase large subunit: BCB68_05715; carbamoyl-phosphate synthase small subunit: BCB68_05710.
  L-Glutamine => Carbamoyl phosphate. 2 ATP + L-Glutamine + HCO3- + H2O <=> 2 ADP + Orthophosphate + L-Glutamate + Carbamoyl phosphate (R00575, EC 6.3.5.5). Catalysed by carbamoyl-phosphate synthase large subunit: BCB68_05715; carbamoyl-phosphate synthase small subunit: BCB68_05710.
  L-Glutamine => D-Glucosamine 6-phosphate. L-Glutamine + D-Fructose 6-phosphate <=> L-Glutamate + D-Glucosamine 6-phosphate (R00768, EC 2.6.1.16). Catalysed by glutamine---fructose-6-phosphate transaminase (isomerizing): BCB68_04360.
  L-Glutamine => 5-Phosphoribosylamine. 5-Phosphoribosylamine + Diphosphate + L-Glutamate <=> L-Glutamine + 5-Phospho-alpha-D-ribose 1-diphosphate + H2O (R01072, EC 2.4.2.14). Catalysed by amidophosphoribosyltransferase: BCB68_07505.
  L-Aspartate <=> Oxaloacetate. L-Aspartate + 2-Oxoglutarate <=> Oxaloacetate + L-Glutamate (R00355, EC 2.6.1.1). Catalysed by aspartate aminotransferase: BCB68_08745.
  L-Aspartate => L-Asparagine. ATP + L-Aspartate + Ammonia <=> AMP + Diphosphate + L-Asparagine (R00483, EC 6.3.1.1). Catalysed by aspartate--ammonia ligase: BCB68_00965.
  L-Aspartate => N6-(1,2-Dicarboxyethyl)-AMP. GTP + IMP + L-Aspartate <=> GDP + Orthophosphate + N6-(1,2-Dicarboxyethyl)-AMP (R01135, EC 6.3.4.4). Catalysed by adenylosuccinate synthase: BCB68_05730.
  N6-(1,2-Dicarboxyethyl)-AMP => Fumarate. N6-(1,2-Dicarboxyethyl)-AMP <=> Fumarate + AMP (R01083, EC 4.3.2.2). Catalysed by adenylosuccinate lyase: BCB68_05750.
  L-Aspartate => N-Carbamoyl-L-aspartate. Carbamoyl phosphate + L-Aspartate <=> Orthophosphate + N-Carbamoyl-L-aspartate (R01397, EC 2.1.3.2). Catalysed by aspartate carbamoyltransferase catalytic subunit: BCB68_08565; aspartate carbamoyltransferase regulatory subunit: BCB68_08570.
  L-Aspartate => N-(L-Arginino)succinate. ATP + L-Citrulline + L-Aspartate <=> AMP + Diphosphate + N-(L-Arginino)succinate (R01954, EC 6.3.4.5). Catalysed by argininosuccinate synthase: BCB68_06885.
  N-(L-Arginino)succinate => Fumarate. N-(L-Arginino)succinate <=> Fumarate + L-Arginine (R01086, EC 4.3.2.1). Catalysed by argininosuccinate lyase: BCB68_09300.
